L-leucine biosynthesis in Marinobacter gudaonensis

Class: Amino-acid biosynthesis. Proteins placed by automatic annotation (unreviewed entries).

Sub-pathway: L-leucine from 3-methyl-2-oxobutanoate
Step 1 of 4: 2-isopropylmalate synthase (EC 2.3.3.13). Genes: leuA (SAMN04488073_0608, A0A1I6GEI4), leuA (SAMN04488073_2969, A0A1I6HRF6)
  3-methyl-2-oxobutanoate + acetyl-CoA + H2O = (2S)-2-isopropylmalate + CoA + H(+) [RHEA:21524]
Step 2 of 4: 3-isopropylmalate dehydratase (EC 4.2.1.33). Genes: leuC (SAMN04488073_0460, A0A1I6GCG5), leuD (SAMN04488073_0459, A0A1I6GCP0)
  (2R,3S)-3-isopropylmalate = (2S)-2-isopropylmalate [RHEA:32287]
Step 3 of 4: 3-isopropylmalate dehydrogenase (EC 1.1.1.85). Genes: leuB (SAMN04488073_0458, A0A1I6GCF6)
  (2R,3S)-3-isopropylmalate + NAD(+) = 4-methyl-2-oxopentanoate + CO2 + NADH [RHEA:32271]
Step 4 of 4: branched-chain-amino-acid transaminase (EC 2.6.1.42). Genes: ilvE (SAMN04488073_3284, A0A1I6I0P0)
  L-isoleucine + 2-oxoglutarate = (S)-3-methyl-2-oxopentanoate + L-glutamate [RHEA:24801]
  L-leucine + 2-oxoglutarate = 4-methyl-2-oxopentanoate + L-glutamate [RHEA:18321]
  L-valine + 2-oxoglutarate = 3-methyl-2-oxobutanoate + L-glutamate [RHEA:24813]
